# Rhizobium leguminosarum bv. viciae WSM4643

Carbohydrate-active enzymes of this genome, by CAZy family (locus or protein name [GenBank protein]).
Taxonomy ID: 387
Lineage: cellular organisms; Bacteria; Pseudomonadati; Pseudomonadota; Alphaproteobacteria; Hyphomicrobiales; Rhizobiaceae; Rhizobium/Agrobacterium group; Rhizobium; Rhizobium leguminosarum
Glycoside Hydrolases (GH) in 89 proteins; GlycosylTransferases (GT) in 78 proteins; Polysaccharide Lyases (PL) in 2 proteins; Carbohydrate Esterases (CE) in 6 proteins; Carbohydrate-Binding Modules (CBM) in 10 proteins

GH1 (1): N1937_19195 [UWM74798.1]
GH2 (5): N1937_19560 [UWM74869.1]; N1937_15620 [UWM74147.1]; N1937_00685 [UWM75801.1]; N1937_21290 [UWM75186.1]; N1937_11970 [UWM77887.1]
GH3 (2): N1937_08640 (NagZ) [UWM77277.1]; N1937_24945 [UWM78561.1]
GH4 (2): N1937_30180 [UWM79473.1]; N1937_30155 [UWM79469.1]
GH5 (2): N1937_23195 [UWM75541.1]; N1937_04905 [UWM76580.1]
GH8 (1): N1937_07100 [UWM76996.1]
GH10 (1): N1937_16465 [UWM74293.1]
GH13 (8): N1937_16845 [UWM74362.1]; N1937_01900 [UWM76027.1]; N1937_10995 [UWM77702.1]; N1937_10095 [UWM77538.1]; N1937_26475 (TreS) [UWM78312.1]; N1937_29570 (TreY) [UWM79362.1]; N1937_16840 [UWM74361.1]; N1937_15700 [UWM74162.1]
GH15 (2): N1937_12665 [UWM73594.1]; N1937_24560 [UWM78495.1]
GH16 (1): N1937_17390 [UWM74465.1]
GH19 (1): N1937_05880 [UWM76766.1]
GH20 (2): N1937_30920 [UWM79258.1]; N1937_19465 [UWM74851.1]
GH23 (5): N1937_14475 [UWM73931.1]; N1937_14500 [UWM73936.1]; N1937_06280 [UWM76839.1]; N1937_08445 [UWM77242.1]; N1937_20345 [UWM75010.1]
GH24 (1): N1937_04755 [UWM76552.1]
GH25 (3): N1937_10915 [UWM77688.1]; N1937_14520 [UWM73940.1]; N1937_06520 [UWM76887.1]
GH26 (2): N1937_22350 [UWM75382.1]; N1937_00980 [UWM78023.1]
GH28 (1): N1937_26380 [UWM78295.1]
GH29 (1): N1937_26325 [UWM78285.1]
GH31 (1): N1937_24220 [UWM78430.1]
GH32 (2): N1937_25985 [UWM78223.1]; N1937_24890 [UWM78649.1]
GH33 (1): N1937_27185 [UWM78974.1]
GH38 (1): N1937_24925 [UWM78557.1]
GH42 (2): N1937_13340 [UWM73719.1]; N1937_17320 [UWM74451.1]
GH43+CBM91 (1): N1937_11950 [UWM77883.1]
GH51 (1): N1937_30245 [UWM79485.1]
GH63 (1): N1937_25425 [UWM78117.1]
GH77 (1): N1937_26550 (MalQ) [UWM78323.1]
GH88 (1): N1937_26255 [UWM78272.1]
GH91 (1): N1937_24895 [UWM78551.1]
GH94 (1): N1937_30930 [UWM79260.1]
GH102 (1): N1937_22020 [UWM75324.1]
GH103 (4): N1937_21855 [UWM75291.1]; N1937_22650 [UWM75436.1]; N1937_18750 [UWM74715.1]; N1937_14525 [UWM73941.1]
GH105 (1): N1937_26375 [UWM78294.1]
GH127 (1): N1937_20440 [UWM75029.1]
GH141 (1): N1937_27965 [UWM79121.1]
GH144 (1): N1937_21230 [UWM75174.1]
GH154 (2): N1937_22365 [UWM75385.1]; N1937_26235 [UWM78268.1]
GH176 (2): N1937_05580 [UWM76712.1]; N1937_04075 [UWM76433.1]
GHnc (11): N1937_01120 [UWM75878.1]; N1937_29120 [UWM78847.1]; N1937_10090 [UWM77537.1]; N1937_17290 [UWM74445.1]; N1937_04405 [UWM76489.1]; N1937_27260 [UWM78988.1]; N1937_13050 [UWM73663.1]; N1937_01790 [UWM78028.1]; N1937_01470 (fragment) [UWM75943.1]; N1937_16545 [UWM74309.1]; N1937_13055 [UWM73664.1]
GHnc+GH13 (1): N1937_26470 [UWM78311.1]
GT1 (4): N1937_29705 [UWM79386.1]; N1937_16525 (fragment) [UWM74305.1]; N1937_29695 [UWM79384.1]; N1937_16520 (fragment) [UWM74304.1]
GT2 (23): N1937_16515 [UWM74303.1]; N1937_16480 [UWM74296.1]; N1937_27245 [UWM78985.1]; N1937_13905 [UWM73824.1]; N1937_16415 [UWM74284.1]; N1937_02230 [UWM76089.1]; N1937_04895 [UWM76578.1]; N1937_04870 [UWM76573.1]; N1937_22340 [UWM75380.1]; N1937_16510 [UWM74302.1]; N1937_06105 [UWM76807.1]; N1937_27940 [UWM79117.1]; N1937_16405 [UWM77973.1]; N1937_04220 [UWM76458.1]; N1937_02240 [UWM76091.1]; N1937_07090 (BcsA) [UWM76994.1]; N1937_16505 [UWM74301.1]; N1937_00985 [UWM75854.1]; N1937_28150 (NodC) [UWM78681.1]; N1937_28895 [UWM78807.1]; N1937_27980 [UWM79124.1]; N1937_16395 [UWM74281.1]; N1937_23380 [UWM75576.1]
GT2+CEnc (1): N1937_16400 [UWM74282.1]
GT4 (20): N1937_17400 [UWM74467.1]; N1937_21275 [UWM75183.1]; N1937_04070 [UWM76432.1]; N1937_16490 [UWM74298.1]; N1937_02305 [UWM76104.1]; N1937_15750 [UWM74172.1]; N1937_02330 [UWM76109.1]; N1937_29700 [UWM79385.1]; N1937_05575 [UWM76711.1]; N1937_17795 [UWM77984.1]; N1937_29825 [UWM79410.1]; N1937_16470 [UWM74294.1]; N1937_07185 [UWM77010.1]; N1937_27985 [UWM79125.1]; N1937_04875 [UWM76574.1]; N1937_21285 [UWM75185.1]; N1937_16485 [UWM74297.1]; N1937_17405 [UWM74468.1]; N1937_15060 [UWM74041.1]; N1937_27990 [UWM79126.1]
GT5 (1): N1937_18945 (GlgA) [UWM74752.1]
GT8 (4): N1937_15150 [UWM74059.1]; N1937_18200 [UWM77987.1]; N1937_27945 [UWM79118.1]; N1937_17445 [UWM74476.1]
GT19 (1): N1937_09210 (LpxB) [UWM77378.1]
GT20 (1): N1937_00660 (OtsA) [UWM75796.1]
GT25 (1): N1937_04015 (fragment) [UWM76421.1]
GT26 (2): N1937_27960 [UWM79120.1]; N1937_01865 [UWM76020.1]
GT28 (1): N1937_14410 (MurG) [UWM73919.1]
GT30 (1): N1937_02665 (WaaA) [UWM76170.1]
GT35 (1): N1937_18930 [UWM74749.1]
GT41 (1): N1937_01745 [UWM75997.1]
GT51 (6): N1937_17540 [UWM74493.1]; N1937_22775 [UWM75459.1]; N1937_07600 [UWM77088.1]; N1937_05710 [UWM76735.1]; N1937_29575 (PbpC) [UWM79363.1]; N1937_21465 (MtgA) [UWM75219.1]
GT83 (3): N1937_06095 [UWM76805.1]; N1937_06100 [UWM76806.1]; N1937_06110 [UWM78058.1]
GT84+GH189+GH94 (1): N1937_21545 [UWM75233.1]
GT119 (1): N1937_14415 (FtsW) [UWM73920.1]
GT121 (1): N1937_26995 [UWM78938.1]
GTnc (4): N1937_02815 [UWM76199.1]; N1937_17425 [UWM74472.1]; N1937_17450 [UWM74477.1]; N1937_02260 [UWM76095.1]
PL33 (1): N1937_26270 [UWM78275.1]
PLnc (1): N1937_09000 [UWM77340.1]
CE4 (3): N1937_06680 [UWM76916.1]; N1937_15935 (PuuE) [UWM74205.1]; N1937_28155 (NodB) [UWM78682.1]
CE9 (1): N1937_21335 (NagA) [UWM75193.1]
CE11 (1): N1937_14360 (LpxC) [UWM73909.1]
CBM48+GH13 (6): N1937_26545 (TreZ) [UWM78322.1]; N1937_18935 (GlgB) [UWM74750.1]; N1937_18955 (GlgX) [UWM74754.1]; N1937_16825 (TreZ) [UWM74358.1]; N1937_26480 (GlgB) [UWM78313.1]; N1937_30310 (GlgX) [UWM79497.1]
CBM50 (2): N1937_06455 [UWM76874.1]; N1937_18715 [UWM74708.1]
CBM50+CBM50 (1): N1937_08685 [UWM77286.1]